Organism: Aquitalea palustris. Proteins placed by automatic annotation (unreviewed entries).

Member: 3-deoxy-8-phosphooctulonate synthase (EC 2.5.1.55). Genes: kdsA (EAY64_13795, A0A454JG89)
  D-arabinose 5-phosphate + phosphoenolpyruvate + H2O = 3-deoxy-alpha-D-manno-2-octulosonate-8-phosphate + phosphate [RHEA:14053]

Pathway: lipopolysaccharide biosynthesis (bacterial outer membrane biogenesis) in Aquitalea palustris.
